Pyrimidine synthesis in Lachnospiraceae nov ERR1022353
Subsystem of AGORA2 Lachnospiraceae nov ERR1022353, a genome-scale metabolic model of Lachnospiraceae nov ERR1022353, version 2.01. It holds 12 reactions and 19 genes.
Reactions are grouped by the subsystem they have in other AGORA2 strains.

1. Carbamoyl-Phosphate Synthase (Glutamine-Hydrolysing) (CBPS), EC 6.3.5.5
   2 ATP + L-glutamine + H2O + Bicarbonate -> 2 ADP + Carbamoyl phosphate + L-glutamate + 2 H+ + phosphate  (cytoplasm)
   Genes: ERR1022353.contigs.RAST.CDS.3173 and ERR1022353.contigs.RAST.CDS.3172
   Rhea 18636; KEGG R00575; MetaNetX MNXR96485

2. aspartate carbamoyltransferase (ASPCT), EC 2.1.3.2
   L-aspartate + Carbamoyl phosphate -> N-Carbamoyl-L-aspartate + H+ + phosphate  (cytoplasm)
   Genes: ERR1022353.contigs.RAST.CDS.4176 or ERR1022353.contigs.RAST.CDS.4177
   Rhea 20016; KEGG R01397; MetaNetX MNXR96080

3. Dihydroorotase (DHORTS), EC 3.5.2.3
   (S)-dihydroorotate + H2O <-> N-Carbamoyl-L-aspartate + H+  (cytoplasm)
   Genes: ERR1022353.contigs.RAST.CDS.166 or ERR1022353.contigs.RAST.CDS.1728
   Rhea 24299; KEGG R01993; MetaNetX MNXR97428

4. CTP Synthase (Glutamine) (CTPS2), EC 6.3.4.2
   ATP + L-glutamine + H2O + UTP -> ADP + CTP + L-glutamate + 2 H+ + phosphate  (cytoplasm)
   Genes: ERR1022353.contigs.RAST.CDS.3079
   Rhea 26429; KEGG R00573; MetaNetX MNXR96945

5. dihydoorotic acid dehydrogenase (quinone8) (DHORD2), EC 1.3.5.2
   (S)-dihydroorotate + Ubiquinone-8 -> Orotate + Ubiquinol-8  (cytoplasm)
   Genes: ERR1022353.contigs.RAST.CDS.5471 and ERR1022353.contigs.RAST.CDS.5472
   MetaNetX MNXR68704

6. Orotidine-5-phosphate pyrophosphate phosphoribosyltransferase (OROTPT), EC 2.4.2.10
   Orotate + 5-Phospho-alpha-D-ribose 1-diphosphate -> Orotidine 5-phosphate + Diphosphate  (cytoplasm)
   Genes: ERR1022353.contigs.RAST.CDS.5473
   MetaNetX MNXR69599

7. Orotidine-5-Phosphate Decarboxylase (OMPDC), EC 4.1.1.23
   H+ + Orotidine 5-phosphate -> CO2 + UMP  (cytoplasm)
   Genes: ERR1022353.contigs.RAST.CDS.5470
   Rhea 11599; KEGG R00965; MetaNetX MNXR102190

8. dihydroorotic acid (menaquinone-8) (DHORD5), EC 1.3.5.2
   (S)-dihydroorotate + Menaquinone 8 -> Menaquinol 8 + Orotate  (cytoplasm)
   Genes: ERR1022353.contigs.RAST.CDS.5471 and ERR1022353.contigs.RAST.CDS.5472
   MetaNetX MNXR26702

9. Uridine Kinase (ATP:Uridine) (URIK1), EC 2.7.1.213, 2.7.1.48
   ATP + Uridine -> ADP + H+ + UMP  (cytoplasm)
   Genes: ERR1022353.contigs.RAST.CDS.4351
   KEGG R00964; MetaNetX MNXR105162

10. uridine kinase (GTP:Uridine) (URIK2), EC 2.7.1.48
   GTP + Uridine -> GDP + H+ + UMP  (cytoplasm)
   Genes: ERR1022353.contigs.RAST.CDS.4351
   KEGG R00968; MetaNetX MNXR105163

11. uridine kinase (ITP:Uridine) (URIK3), EC 2.7.1.48
   ITP(3-) + Uridine -> H+ + IDP(3-) + UMP  (cytoplasm)
   Genes: ERR1022353.contigs.RAST.CDS.4351
   KEGG R00970; MetaNetX MNXR105164

12. yUMP synthetase (YUMPS), EC 4.2.1.70
   alpha-D-Ribose 5-phosphate + uracil <-> H2O + Pseudouridine 5-phosphate  (cytoplasm)
   Genes: (ERR1022353.contigs.RAST.CDS.1881 and (ERR1022353.contigs.RAST.CDS.2321 or ERR1022353.contigs.RAST.CDS.327)) or unknown genes and ERR1022353.contigs.RAST.CDS.3636 and (ERR1022353.contigs.RAST.CDS.3823 or ERR1022353.contigs.RAST.CDS.2083) and ERR1022353.contigs.RAST.CDS.3640 and unknown gene)
   MetaNetX MNXR70083

Genes: ERR1022353.contigs.RAST.CDS.4176, ERR1022353.contigs.RAST.CDS.4177, ERR1022353.contigs.RAST.CDS.3173, ERR1022353.contigs.RAST.CDS.3172, ERR1022353.contigs.RAST.CDS.3079, ERR1022353.contigs.RAST.CDS.5471, ERR1022353.contigs.RAST.CDS.5472, ERR1022353.contigs.RAST.CDS.166, ERR1022353.contigs.RAST.CDS.1728, ERR1022353.contigs.RAST.CDS.5470, ERR1022353.contigs.RAST.CDS.5473, ERR1022353.contigs.RAST.CDS.4351, ERR1022353.contigs.RAST.CDS.1881, ERR1022353.contigs.RAST.CDS.2321, ERR1022353.contigs.RAST.CDS.327, ERR1022353.contigs.RAST.CDS.3636, ERR1022353.contigs.RAST.CDS.3823, ERR1022353.contigs.RAST.CDS.2083, ERR1022353.contigs.RAST.CDS.3640